Target: Slc12a2
Organism: Mus musculus (translated from human by orthology)
Identifier: E9QM38

Regulation collected from pathway and interaction resources:
Oxsr1 (Serine/threonine-protein kinase OSR1) activates (majority of sources) or inhibits Slc12a2 [HPRD, PhosphoPoint, PhosphoSite, SIGNOR, SPIKE, Wang, iPTMnet; PMID 16669787, 12145304, 12145305, 16077079, 21423148, 24702155, 17721439]
Stk39 (STE20/SPS1-related proline-alanine-rich protein kinase) activates Slc12a2 [HPRD, PhosphoPoint, PhosphoSite, REACH, RLIMS-P, SIGNOR, iPTMnet; PMID 14563843, 16669787, 27782176, 16990453]
Atm (Serine-protein kinase ATM) acts on Slc12a2 [SPIKE; PMID 17525332]
Prkaa1 (5'-AMP-activated protein kinase catalytic subunit alpha-1) acts on Slc12a2 [PhosphoSite, iPTMnet; PMID 20442269]
Wnk1 (Serine/threonine-protein kinase WNK1) activates Slc12a2 [SIGNOR; PMID 36318922]
Wnk3 (Serine/threonine-protein kinase WNK3) activates Slc12a2 [SIGNOR, iPTMnet; PMID 21613606]
Signalling regulators without a cited paper, each inhibits Slc12a2: Egf [Wang]
Signalling regulators without a cited paper, each acts on Slc12a2: Prkaa2 [iPTMnet]
Ar (Androgen receptor) regulates transcription of Slc12a2 [HTRIdb; PMID 20610535]
Foxa2 (Hepatocyte nuclear factor 3-beta) induces transcription of Slc12a2 [Pavlidis2021; PMID 25921584]
Binding partners, no direction known: Slc12a2 [HINT, HPRD; PMID 32081947, 33597714, 36239040, 36306358, 10736171]